Organism: Ziziphus jujuba
Source: PlantRegMap (part 1 of 4)
Method: promoter scan with the factor's binding motif, no further support

Genes with the motif in their promoter (8109):
LOC107403252 LOC107403256 LOC107403262 LOC107403263 LOC107403264 LOC107403266 LOC107403276 LOC107403279 LOC107403282 LOC107403285 LOC107403286 LOC107403292 LOC107403301 LOC107403308 LOC107403309 LOC107403315 LOC107403319 LOC107403320 LOC107403337 LOC107403346 LOC107403348 LOC107403351 LOC107403357 LOC107403358 LOC107403359
LOC107403360 LOC107403371 LOC107403372 LOC107403387 LOC107403389 LOC107403394 LOC107403398 LOC107403399 LOC107403400 LOC107403403 LOC107403408 LOC107403411 LOC107403412 LOC107403415 LOC107403419 LOC107403431 LOC107403432 LOC107403435 LOC107403436 LOC107403438 LOC107403439 LOC107403440 LOC107403442 LOC107403443 LOC107403451
LOC107403456 LOC107403465 LOC107403469 LOC107403470 LOC107403472 LOC107403493 LOC107403497 LOC107403500 LOC107403509 LOC107403511 LOC107403514 LOC107403517 LOC107403520 LOC107403522 LOC107403523 LOC107403527 LOC107403529 LOC107403531 LOC107403532 LOC107403533 LOC107403535 LOC107403538 LOC107403539 LOC107403544 LOC107403545
LOC107403546 LOC107403549 LOC107403554 LOC107403556 LOC107403557 LOC107403560 LOC107403572 LOC107403580 LOC107403586 LOC107403588 LOC107403597 LOC107403599 LOC107403601 LOC107403602 LOC107403611 LOC107403615 LOC107403620 LOC107403624 LOC107403627 LOC107403629 LOC107403630 LOC107403632 LOC107403637 LOC107403638 LOC107403639
LOC107403640 LOC107403641 LOC107403646 LOC107403647 LOC107403648 LOC107403659 LOC107403660 LOC107403669 LOC107403677 LOC107403679 LOC107403685 LOC107403697 LOC107403699 LOC107403704 LOC107403706 LOC107403710 LOC107403713 LOC107403714 LOC107403715 LOC107403717 LOC107403720 LOC107403721 LOC107403722 LOC107403732 LOC107403735
LOC107403741 LOC107403746 LOC107403750 LOC107403752 LOC107403754 LOC107403760 LOC107403762 LOC107403765 LOC107403770 LOC107403783 LOC107403785 LOC107403787 LOC107403797 LOC107403798 LOC107403799 LOC107403803 LOC107403807 LOC107403810 LOC107403812 LOC107403815 LOC107403820 LOC107403825 LOC107403826 LOC107403830 LOC107403831
LOC107403835 LOC107403836 LOC107403838 LOC107403839 LOC107403844 LOC107403860 LOC107403865 LOC107403866 LOC107403892 LOC107403893 LOC107403895 LOC107403896 LOC107403904 LOC107403911 LOC107403913 LOC107403914 LOC107403925 LOC107403933 LOC107403936 LOC107403943 LOC107403946 LOC107403953 LOC107403957 LOC107403961 LOC107403967
LOC107403973 LOC107403977 LOC107403984 LOC107403986 LOC107403987 LOC107403998 LOC107404001 LOC107404015 LOC107404017 LOC107404018 LOC107404028 LOC107404032 LOC107404034 LOC107404035 LOC107404045 LOC107404048 LOC107404052 LOC107404055 LOC107404056 LOC107404061 LOC107404063 LOC107404065 LOC107404067 LOC107404069 LOC107404075
LOC107404084 LOC107404085 LOC107404087 LOC107404088 LOC107404094 LOC107404097 LOC107404099 LOC107404105 LOC107404107 LOC107404108 LOC107404109 LOC107404110 LOC107404111 LOC107404114 LOC107404120 LOC107404121 LOC107404123 LOC107404134 LOC107404135 LOC107404151 LOC107404168 LOC107404185 LOC107404186 LOC107404194 LOC107404209
LOC107404214 LOC107404217 LOC107404223 LOC107404230 LOC107404231 LOC107404232 LOC107404236 LOC107404243 LOC107404245 LOC107404248 LOC107404251 LOC107404265 LOC107404286 LOC107404299 LOC107404305 LOC107404306 LOC107404307 LOC107404308 LOC107404310 LOC107404315 LOC107404316 LOC107404318 LOC107404321 LOC107404325 LOC107404333
LOC107404338 LOC107404339 LOC107404342 LOC107404348 LOC107404349 LOC107404359 LOC107404373 LOC107404374 LOC107404380 LOC107404389 LOC107404391 LOC107404395 LOC107404405 LOC107404406 LOC107404417 LOC107404418 LOC107404420 LOC107404424 LOC107404425 LOC107404430 LOC107404439 LOC107404440 LOC107404442 LOC107404448 LOC107404453
LOC107404455 LOC107404458 LOC107404459 LOC107404460 LOC107404465 LOC107404467 LOC107404468 LOC107404469 LOC107404471 LOC107404473 LOC107404481 LOC107404482 LOC107404487 LOC107404488 LOC107404490 LOC107404495 LOC107404497 LOC107404499 LOC107404502 LOC107404504 LOC107404511 LOC107404512 LOC107404516 LOC107404517 LOC107404520
LOC107404521 LOC107404522 LOC107404523 LOC107404524 LOC107404525 LOC107404526 LOC107404527 LOC107404533 LOC107404537 LOC107404540 LOC107404541 LOC107404548 LOC107404553 LOC107404554 LOC107404555 LOC107404567 LOC107404569 LOC107404570 LOC107404572 LOC107404573 LOC107404585 LOC107404593 LOC107404597 LOC107404601 LOC107404602
LOC107404603 LOC107404604 LOC107404607 LOC107404613 LOC107404614 LOC107404619 LOC107404630 LOC107404632 LOC107404640 LOC107404645 LOC107404648 LOC107404660 LOC107404662 LOC107404664 LOC107404665 LOC107404668 LOC107404674 LOC107404676 LOC107404681 LOC107404685 LOC107404691 LOC107404693 LOC107404694 LOC107404695 LOC107404698
LOC107404712 LOC107404716 LOC107404717 LOC107404723 LOC107404725 LOC107404726 LOC107404728 LOC107404731 LOC107404732 LOC107404733 LOC107404734 LOC107404738 LOC107404743 LOC107404751 LOC107404752 LOC107404753 LOC107404761 LOC107404764 LOC107404768 LOC107404779 LOC107404781 LOC107404785 LOC107404786 LOC107404790 LOC107404800
LOC107404805 LOC107404825 LOC107404830 LOC107404831 LOC107404833 LOC107404836 LOC107404852 LOC107404854 LOC107404861 LOC107404866 LOC107404869 LOC107404870 LOC107404874 LOC107404885 LOC107404892 LOC107404904 LOC107404907 LOC107404911 LOC107404912 LOC107404930 LOC107404936 LOC107404937 LOC107404949 LOC107404959 LOC107404960
LOC107404962 LOC107404963 LOC107404964 LOC107404974 LOC107404977 LOC107404978 LOC107404979 LOC107404984 LOC107404985 LOC107404990 LOC107404997 LOC107404998 LOC107404999 LOC107405001 LOC107405006 LOC107405009 LOC107405012 LOC107405019 LOC107405022 LOC107405027 LOC107405029 LOC107405032 LOC107405033 LOC107405037 LOC107405049
LOC107405066 LOC107405078 LOC107405085 LOC107405090 LOC107405091 LOC107405093 LOC107405095 LOC107405107 LOC107405108 LOC107405117 LOC107405121 LOC107405148 LOC107405150 LOC107405152 LOC107405157 LOC107405159 LOC107405161 LOC107405167 LOC107405171 LOC107405177 LOC107405182 LOC107405184 LOC107405185 LOC107405186 LOC107405193
LOC107405200 LOC107405210 LOC107405213 LOC107405215 LOC107405217 LOC107405220 LOC107405223 LOC107405224 LOC107405227 LOC107405229 LOC107405231 LOC107405232 LOC107405244 LOC107405245 LOC107405246 LOC107405248 LOC107405254 LOC107405255 LOC107405259 LOC107405269 LOC107405271 LOC107405278 LOC107405290 LOC107405294 LOC107405298
LOC107405302 LOC107405305 LOC107405314 LOC107405315 LOC107405317 LOC107405319 LOC107405320 LOC107405334 LOC107405342 LOC107405344 LOC107405345 LOC107405347 LOC107405349 LOC107405351 LOC107405354 LOC107405355 LOC107405359 LOC107405361 LOC107405370 LOC107405373 LOC107405374 LOC107405378 LOC107405381 LOC107405382 LOC107405384
LOC107405385 LOC107405386 LOC107405390 LOC107405394 LOC107405404 LOC107405412 LOC107405413 LOC107405416 LOC107405417 LOC107405420 LOC107405421 LOC107405423 LOC107405431 LOC107405432 LOC107405434 LOC107405438 LOC107405440 LOC107405443 LOC107405450 LOC107405458 LOC107405460 LOC107405463 LOC107405470 LOC107405471 LOC107405475
LOC107405478 LOC107405479 LOC107405481 LOC107405484 LOC107405487 LOC107405492 LOC107405494 LOC107405496 LOC107405499 LOC107405504 LOC107405508 LOC107405528 LOC107405532 LOC107405536 LOC107405545 LOC107405549 LOC107405556 LOC107405557 LOC107405559 LOC107405562 LOC107405565 LOC107405570 LOC107405575 LOC107405576 LOC107405586
LOC107405592 LOC107405593 LOC107405595 LOC107405597 LOC107405598 LOC107405603 LOC107405608 LOC107405612 LOC107405614 LOC107405615 LOC107405634 LOC107405635 LOC107405637 LOC107405641 LOC107405647 LOC107405649 LOC107405651 LOC107405653 LOC107405654 LOC107405656 LOC107405659 LOC107405668 LOC107405672 LOC107405673 LOC107405679
LOC107405682 LOC107405683 LOC107405688 LOC107405690 LOC107405697 LOC107405698 LOC107405699 LOC107405700 LOC107405701 LOC107405702 LOC107405703 LOC107405704 LOC107405707 LOC107405709 LOC107405712 LOC107405719 LOC107405720 LOC107405721 LOC107405724 LOC107405729 LOC107405739 LOC107405742 LOC107405755 LOC107405757 LOC107405767
LOC107405771 LOC107405773 LOC107405781 LOC107405782 LOC107405783 LOC107405792 LOC107405795 LOC107405805 LOC107405809 LOC107405810 LOC107405811 LOC107405826 LOC107405828 LOC107405834 LOC107405836 LOC107405842 LOC107405849 LOC107405861 LOC107405865 LOC107405870 LOC107405880 LOC107405887 LOC107405888 LOC107405889 LOC107405895
LOC107405907 LOC107405909 LOC107405910 LOC107405916 LOC107405937 LOC107405940 LOC107405942 LOC107405948 LOC107405953 LOC107405966 LOC107405969 LOC107405978 LOC107405988 LOC107405991 LOC107405997 LOC107405999 LOC107406002 LOC107406007 LOC107406008 LOC107406016 LOC107406020 LOC107406026 LOC107406029 LOC107406035 LOC107406039
LOC107406043 LOC107406047 LOC107406061 LOC107406062 LOC107406074 LOC107406075 LOC107406081 LOC107406088 LOC107406091 LOC107406099 LOC107406102 LOC107406106 LOC107406109 LOC107406111 LOC107406116 LOC107406119 LOC107406126 LOC107406132 LOC107406133 LOC107406136 LOC107406142 LOC107406143 LOC107406146 LOC107406147 LOC107406148
LOC107406149 LOC107406153 LOC107406156 LOC107406159 LOC107406166 LOC107406173 LOC107406174 LOC107406178 LOC107406182 LOC107406188 LOC107406190 LOC107406202 LOC107406203 LOC107406208 LOC107406213 LOC107406214 LOC107406216 LOC107406217 LOC107406218 LOC107406224 LOC107406230 LOC107406235 LOC107406250 LOC107406253 LOC107406260
LOC107406263 LOC107406264 LOC107406268 LOC107406271 LOC107406282 LOC107406287 LOC107406293 LOC107406302 LOC107406303 LOC107406307 LOC107406316 LOC107406321 LOC107406322 LOC107406327 LOC107406333 LOC107406336 LOC107406337 LOC107406339 LOC107406343 LOC107406345 LOC107406350 LOC107406351 LOC107406363 LOC107406373 LOC107406374
LOC107406375 LOC107406377 LOC107406380 LOC107406386 LOC107406388 LOC107406390 LOC107406392 LOC107406396 LOC107406398 LOC107406406 LOC107406408 LOC107406413 LOC107406415 LOC107406416 LOC107406418 LOC107406424 LOC107406427 LOC107406431 LOC107406433 LOC107406441 LOC107406446 LOC107406448 LOC107406449 LOC107406450 LOC107406452
LOC107406462 LOC107406469 LOC107406472 LOC107406477 LOC107406481 LOC107406483 LOC107406488 LOC107406490 LOC107406492 LOC107406500 LOC107406502 LOC107406511 LOC107406514 LOC107406515 LOC107406516 LOC107406517 LOC107406518 LOC107406519 LOC107406523 LOC107406525 LOC107406539 LOC107406542 LOC107406554 LOC107406558 LOC107406560
LOC107406563 LOC107406565 LOC107406567 LOC107406568 LOC107406570 LOC107406577 LOC107406578 LOC107406582 LOC107406584 LOC107406591 LOC107406596 LOC107406612 LOC107406613 LOC107406615 LOC107406617 LOC107406624 LOC107406625 LOC107406626 LOC107406630 LOC107406631 LOC107406634 LOC107406636 LOC107406637 LOC107406639 LOC107406648
LOC107406652 LOC107406656 LOC107406657 LOC107406661 LOC107406664 LOC107406666 LOC107406673 LOC107406688 LOC107406689 LOC107406690 LOC107406693 LOC107406699 LOC107406701 LOC107406702 LOC107406704 LOC107406706 LOC107406709 LOC107406722 LOC107406729 LOC107406731 LOC107406733 LOC107406737 LOC107406743 LOC107406744 LOC107406749
LOC107406756 LOC107406757 LOC107406762 LOC107406764 LOC107406765 LOC107406773 LOC107406774 LOC107406775 LOC107406783 LOC107406799 LOC107406800 LOC107406801 LOC107406815 LOC107406817 LOC107406818 LOC107406819 LOC107406821 LOC107406822 LOC107406824 LOC107406827 LOC107406828 LOC107406829 LOC107406834 LOC107406861 LOC107406865
LOC107406881 LOC107406887 LOC107406888 LOC107406889 LOC107406890 LOC107406893 LOC107406904 LOC107406908 LOC107406909 LOC107406911 LOC107406913 LOC107406914 LOC107406917 LOC107406918 LOC107406924 LOC107406931 LOC107406932 LOC107406933 LOC107406934 LOC107406937 LOC107406946 LOC107406952 LOC107406958 LOC107406963 LOC107406967
LOC107406969 LOC107406973 LOC107406974 LOC107406978 LOC107406984 LOC107406986 LOC107406989 LOC107406993 LOC107407000 LOC107407010 LOC107407012 LOC107407013 LOC107407014 LOC107407017 LOC107407018 LOC107407020 LOC107407025 LOC107407026 LOC107407029 LOC107407030 LOC107407033 LOC107407037 LOC107407051 LOC107407070 LOC107407075
LOC107407076 LOC107407080 LOC107407081 LOC107407083 LOC107407104 LOC107407106 LOC107407109 LOC107407112 LOC107407113 LOC107407121 LOC107407122 LOC107407123 LOC107407124 LOC107407125 LOC107407127 LOC107407128 LOC107407132 LOC107407137 LOC107407138 LOC107407141 LOC107407143 LOC107407147 LOC107407148 LOC107407154 LOC107407158
LOC107407159 LOC107407181 LOC107407188 LOC107407190 LOC107407193 LOC107407198 LOC107407208 LOC107407209 LOC107407211 LOC107407213 LOC107407217 LOC107407219 LOC107407220 LOC107407227 LOC107407229 LOC107407230 LOC107407231 LOC107407232 LOC107407234 LOC107407236 LOC107407241 LOC107407242 LOC107407250 LOC107407254 LOC107407261
LOC107407267 LOC107407271 LOC107407272 LOC107407273 LOC107407274 LOC107407279 LOC107407287 LOC107407291 LOC107407293 LOC107407302 LOC107407303 LOC107407304 LOC107407305 LOC107407306 LOC107407309 LOC107407316 LOC107407318 LOC107407320 LOC107407323 LOC107407325 LOC107407329 LOC107407330 LOC107407337 LOC107407343 LOC107407345
LOC107407346 LOC107407347 LOC107407348 LOC107407350 LOC107407351 LOC107407363 LOC107407366 LOC107407368 LOC107407369 LOC107407375 LOC107407379 LOC107407381 LOC107407382 LOC107407385 LOC107407393 LOC107407396 LOC107407400 LOC107407405 LOC107407407 LOC107407409 LOC107407413 LOC107407416 LOC107407420 LOC107407423 LOC107407439
LOC107407442 LOC107407449 LOC107407455 LOC107407458 LOC107407461 LOC107407464 LOC107407470 LOC107407490 LOC107407492 LOC107407493 LOC107407502 LOC107407503 LOC107407504 LOC107407509 LOC107407514 LOC107407517 LOC107407522 LOC107407529 LOC107407534 LOC107407550 LOC107407559 LOC107407560 LOC107407561 LOC107407568 LOC107407571
LOC107407573 LOC107407575 LOC107407582 LOC107407586 LOC107407587 LOC107407588 LOC107407591 LOC107407599 LOC107407605 LOC107407606 LOC107407619 LOC107407622 LOC107407627 LOC107407630 LOC107407631 LOC107407634 LOC107407635 LOC107407638 LOC107407639 LOC107407644 LOC107407645 LOC107407649 LOC107407651 LOC107407656 LOC107407666
LOC107407667 LOC107407669 LOC107407682 LOC107407683 LOC107407691 LOC107407692 LOC107407694 LOC107407697 LOC107407710 LOC107407712 LOC107407714 LOC107407715 LOC107407716 LOC107407717 LOC107407726 LOC107407728 LOC107407734 LOC107407736 LOC107407739 LOC107407748 LOC107407749 LOC107407757 LOC107407758 LOC107407761 LOC107407764
LOC107407765 LOC107407768 LOC107407769 LOC107407774 LOC107407786 LOC107407787 LOC107407796 LOC107407800 LOC107407802 LOC107407804 LOC107407808 LOC107407821 LOC107407822 LOC107407831 LOC107407836 LOC107407837 LOC107407840 LOC107407841 LOC107407842 LOC107407843 LOC107407847 LOC107407849 LOC107407850 LOC107407851 LOC107407854
LOC107407859 LOC107407860 LOC107407868 LOC107407869 LOC107407871 LOC107407876 LOC107407878 LOC107407879 LOC107407887 LOC107407895 LOC107407900 LOC107407905 LOC107407908 LOC107407915 LOC107407916 LOC107407922 LOC107407925 LOC107407929 LOC107407930 LOC107407932 LOC107407933 LOC107407937 LOC107407943 LOC107407946 LOC107407948
LOC107407949 LOC107407950 LOC107407954 LOC107407961 LOC107407963 LOC107407965 LOC107407968 LOC107407975 LOC107407982 LOC107407984 LOC107407986 LOC107407989 LOC107407991 LOC107407998 LOC107407999 LOC107408000 LOC107408001 LOC107408003 LOC107408005 LOC107408006 LOC107408010 LOC107408013 LOC107408016 LOC107408020 LOC107408025
LOC107408027 LOC107408029 LOC107408031 LOC107408032 LOC107408033 LOC107408036 LOC107408048 LOC107408058 LOC107408059 LOC107408062 LOC107408064 LOC107408067 LOC107408069 LOC107408074 LOC107408076 LOC107408077 LOC107408086 LOC107408089 LOC107408090 LOC107408091 LOC107408092 LOC107408093 LOC107408094 LOC107408095 LOC107408098
LOC107408099 LOC107408100 LOC107408103 LOC107408104 LOC107408105 LOC107408116 LOC107408118 LOC107408119 LOC107408120 LOC107408122 LOC107408125 LOC107408126 LOC107408128 LOC107408131 LOC107408133 LOC107408135 LOC107408137 LOC107408143 LOC107408145 LOC107408150 LOC107408152 LOC107408153 LOC107408155 LOC107408170 LOC107408172
LOC107408177 LOC107408182 LOC107408184 LOC107408187 LOC107408190 LOC107408191 LOC107408192 LOC107408199 LOC107408201 LOC107408202 LOC107408205 LOC107408211 LOC107408212 LOC107408214 LOC107408218 LOC107408219 LOC107408220 LOC107408231 LOC107408233 LOC107408239 LOC107408244 LOC107408251 LOC107408252 LOC107408262 LOC107408282
LOC107408286 LOC107408287 LOC107408290 LOC107408300 LOC107408311 LOC107408313 LOC107408314 LOC107408315 LOC107408322 LOC107408330 LOC107408334 LOC107408335 LOC107408337 LOC107408340 LOC107408341 LOC107408343 LOC107408349 LOC107408354 LOC107408358 LOC107408359 LOC107408360 LOC107408365 LOC107408372 LOC107408379 LOC107408380
LOC107408392 LOC107408393 LOC107408396 LOC107408399 LOC107408400 LOC107408413 LOC107408428 LOC107408439 LOC107408453 LOC107408455 LOC107408463 LOC107408468 LOC107408469 LOC107408471 LOC107408472 LOC107408477 LOC107408479 LOC107408500 LOC107408533 LOC107408540 LOC107408545 LOC107408548 LOC107408556 LOC107408559 LOC107408567
LOC107408576 LOC107408579 LOC107408580 LOC107408581 LOC107408582 LOC107408594 LOC107408595 LOC107408598 LOC107408604 LOC107408605 LOC107408609 LOC107408610 LOC107408611 LOC107408620 LOC107408621 LOC107408624 LOC107408626 LOC107408630 LOC107408637 LOC107408642 LOC107408644 LOC107408649 LOC107408658 LOC107408667 LOC107408669
LOC107408678 LOC107408680 LOC107408681 LOC107408695 LOC107408697 LOC107408698 LOC107408720 LOC107408725 LOC107408740 LOC107408749 LOC107408751 LOC107408763 LOC107408765 LOC107408770 LOC107408775 LOC107408778 LOC107408781 LOC107408782 LOC107408786 LOC107408790 LOC107408795 LOC107408797 LOC107408803 LOC107408815 LOC107408817
LOC107408824 LOC107408837 LOC107408840 LOC107408844 LOC107408845 LOC107408850 LOC107408877 LOC107408879 LOC107408885 LOC107408887 LOC107408899 LOC107408903 LOC107408904 LOC107408905 LOC107408909 LOC107408916 LOC107408920 LOC107408921 LOC107408922 LOC107408924 LOC107408931 LOC107408951 LOC107408959 LOC107408969 LOC107408970
LOC107408976 LOC107408983 LOC107408987 LOC107408989 LOC107409012 LOC107409022 LOC107409028 LOC107409030 LOC107409031 LOC107409033 LOC107409037 LOC107409041 LOC107409045 LOC107409047 LOC107409049 LOC107409052 LOC107409053 LOC107409061 LOC107409084 LOC107409088 LOC107409091 LOC107409098 LOC107409099 LOC107409102 LOC107409127
LOC107409128 LOC107409138 LOC107409140 LOC107409142 LOC107409148 LOC107409156 LOC107409164 LOC107409167 LOC107409168 LOC107409174 LOC107409175 LOC107409177 LOC107409179 LOC107409182 LOC107409184 LOC107409188 LOC107409197 LOC107409204 LOC107409205 LOC107409219 LOC107409231 LOC107409235 LOC107409247 LOC107409254 LOC107409275
LOC107409278 LOC107409285 LOC107409286 LOC107409292 LOC107409294 LOC107409295 LOC107409299 LOC107409304 LOC107409306 LOC107409317 LOC107409318 LOC107409323 LOC107409343 LOC107409346 LOC107409352 LOC107409354 LOC107409358 LOC107409360 LOC107409385 LOC107409412 LOC107409416 LOC107409423 LOC107409425 LOC107409436 LOC107409444
LOC107409450 LOC107409456 LOC107409466 LOC107409471 LOC107409472 LOC107409477 LOC107409481 LOC107409495 LOC107409497 LOC107409521 LOC107409535 LOC107409539 LOC107409541 LOC107409565 LOC107409567 LOC107409571 LOC107409580 LOC107409581 LOC107409586 LOC107409607 LOC107409609 LOC107409612 LOC107409613 LOC107409615 LOC107409625
LOC107409631 LOC107409634 LOC107409635 LOC107409661 LOC107409670 LOC107409692 LOC107409701 LOC107409705 LOC107409728 LOC107409729 LOC107409737 LOC107409738 LOC107409743 LOC107409747 LOC107409755 LOC107409757 LOC107409762 LOC107409772 LOC107409773 LOC107409781 LOC107409788 LOC107409794 LOC107409798 LOC107409799 LOC107409807
LOC107409813 LOC107409815 LOC107409817 LOC107409820 LOC107409829 LOC107409830 LOC107409834 LOC107409836 LOC107409840 LOC107409849 LOC107409853 LOC107409858 LOC107409862 LOC107409865 LOC107409866 LOC107409870 LOC107409871 LOC107409872 LOC107409881 LOC107409888 LOC107409891 LOC107409904 LOC107409907 LOC107409908 LOC107409928
LOC107409936 LOC107409941 LOC107409947 LOC107409960 LOC107409985 LOC107409996 LOC107409997 LOC107410004 LOC107410007 LOC107410011 LOC107410019 LOC107410032 LOC107410042 LOC107410045 LOC107410051 LOC107410057 LOC107410069 LOC107410074 LOC107410078 LOC107410081 LOC107410084 LOC107410091 LOC107410104 LOC107410105 LOC107410117
LOC107410126 LOC107410127 LOC107410131 LOC107410133 LOC107410144 LOC107410145 LOC107410147 LOC107410150 LOC107410151 LOC107410153 LOC107410155 LOC107410173 LOC107410177 LOC107410184 LOC107410185 LOC107410187 LOC107410188 LOC107410190 LOC107410212 LOC107410214 LOC107410221 LOC107410223 LOC107410227 LOC107410231 LOC107410233
LOC107410234 LOC107410236 LOC107410240 LOC107410243 LOC107410246 LOC107410248 LOC107410249 LOC107410251 LOC107410252 LOC107410255 LOC107410258 LOC107410263 LOC107410265 LOC107410269 LOC107410272 LOC107410276 LOC107410278 LOC107410283 LOC107410287 LOC107410294 LOC107410299 LOC107410303 LOC107410307 LOC107410310 LOC107410318
LOC107410321 LOC107410322 LOC107410325 LOC107410331 LOC107410336 LOC107410337 LOC107410338 LOC107410341 LOC107410345 LOC107410353 LOC107410354 LOC107410359 LOC107410366 LOC107410368 LOC107410371 LOC107410372 LOC107410373 LOC107410374 LOC107410378 LOC107410380 LOC107410401 LOC107410405 LOC107410407 LOC107410412 LOC107410413
LOC107410415 LOC107410416 LOC107410418 LOC107410425 LOC107410427 LOC107410430 LOC107410434 LOC107410439 LOC107410440 LOC107410446 LOC107410448 LOC107410449 LOC107410460 LOC107410463 LOC107410474 LOC107410484 LOC107410498 LOC107410506 LOC107410514 LOC107410516 LOC107410523 LOC107410528 LOC107410531 LOC107410534 LOC107410537
LOC107410541 LOC107410549 LOC107410551 LOC107410552 LOC107410554 LOC107410555 LOC107410557 LOC107410559 LOC107410560 LOC107410561 LOC107410563 LOC107410568 LOC107410569 LOC107410570 LOC107410573 LOC107410574 LOC107410578 LOC107410581 LOC107410591 LOC107410593 LOC107410597 LOC107410605 LOC107410607 LOC107410608 LOC107410613
LOC107410615 LOC107410619 LOC107410628 LOC107410629 LOC107410631 LOC107410632 LOC107410633 LOC107410637 LOC107410638 LOC107410644 LOC107410645 LOC107410648 LOC107410654 LOC107410655 LOC107410658 LOC107410661 LOC107410663 LOC107410669 LOC107410671 LOC107410673 LOC107410674 LOC107410677 LOC107410679 LOC107410681 LOC107410685
LOC107410686 LOC107410688 LOC107410689 LOC107410693 LOC107410694 LOC107410697 LOC107410698 LOC107410700 LOC107410710 LOC107410711 LOC107410712 LOC107410713 LOC107410714 LOC107410725 LOC107410726 LOC107410731 LOC107410734 LOC107410736 LOC107410737 LOC107410747 LOC107410748 LOC107410754 LOC107410762 LOC107410763 LOC107410774
LOC107410783 LOC107410788 LOC107410789 LOC107410790 LOC107410791 LOC107410792 LOC107410802 LOC107410807 LOC107410808 LOC107410810 LOC107410814 LOC107410817 LOC107410819 LOC107410823 LOC107410824 LOC107410826 LOC107410827 LOC107410828 LOC107410832 LOC107410846 LOC107410851 LOC107410852 LOC107410856 LOC107410859 LOC107410862
LOC107410870 LOC107410871 LOC107410872 LOC107410873 LOC107410876 LOC107410895 LOC107410896 LOC107410911 LOC107410912 LOC107410916 LOC107410922 LOC107410925 LOC107410928 LOC107410941 LOC107410944 LOC107410955 LOC107410961 LOC107410962 LOC107410968 LOC107410980 LOC107410990 LOC107410991 LOC107410992 LOC107410998 LOC107411004
LOC107411011 LOC107411015 LOC107411017 LOC107411024 LOC107411027 LOC107411031 LOC107411032 LOC107411034 LOC107411039 LOC107411041 LOC107411043 LOC107411050 LOC107411052 LOC107411059 LOC107411067 LOC107411068 LOC107411073 LOC107411074 LOC107411075 LOC107411078 LOC107411079 LOC107411086 LOC107411090 LOC107411094 LOC107411095
LOC107411097 LOC107411099 LOC107411103 LOC107411105 LOC107411107 LOC107411108 LOC107411110 LOC107411111 LOC107411112 LOC107411114 LOC107411119 LOC107411120 LOC107411122 LOC107411124 LOC107411126 LOC107411141 LOC107411142 LOC107411152 LOC107411155 LOC107411159 LOC107411173 LOC107411174 LOC107411176 LOC107411177 LOC107411178
LOC107411181 LOC107411187 LOC107411195 LOC107411196 LOC107411201 LOC107411205 LOC107411209 LOC107411210 LOC107411212 LOC107411221 LOC107411222 LOC107411224 LOC107411231 LOC107411233 LOC107411235 LOC107411237 LOC107411241 LOC107411242 LOC107411243 LOC107411250 LOC107411251 LOC107411256 LOC107411259 LOC107411260 LOC107411268
LOC107411279 LOC107411281 LOC107411291 LOC107411298 LOC107411299 LOC107411300 LOC107411317 LOC107411318 LOC107411324 LOC107411326 LOC107411338 LOC107411340 LOC107411347 LOC107411348 LOC107411355 LOC107411361 LOC107411367 LOC107411368 LOC107411374 LOC107411375 LOC107411377 LOC107411378 LOC107411379 LOC107411383 LOC107411390
LOC107411395 LOC107411397 LOC107411401 LOC107411403 LOC107411404 LOC107411407 LOC107411412 LOC107411413 LOC107411415 LOC107411425 LOC107411426 LOC107411436 LOC107411438 LOC107411448 LOC107411459 LOC107411460 LOC107411463 LOC107411471 LOC107411472 LOC107411481 LOC107411484 LOC107411493 LOC107411496 LOC107411497 LOC107411501
LOC107411502 LOC107411503 LOC107411506 LOC107411509 LOC107411512 LOC107411520 LOC107411538 LOC107411539 LOC107411542 LOC107411543 LOC107411550 LOC107411551 LOC107411555 LOC107411565 LOC107411568 LOC107411569 LOC107411572 LOC107411576 LOC107411579 LOC107411582 LOC107411583 LOC107411584 LOC107411586 LOC107411588 LOC107411592
LOC107411596 LOC107411597 LOC107411600 LOC107411604 LOC107411608 LOC107411616 LOC107411623 LOC107411624 LOC107411627 LOC107411629 LOC107411631 LOC107411635 LOC107411636 LOC107411638 LOC107411642 LOC107411645 LOC107411649 LOC107411652 LOC107411653 LOC107411654 LOC107411655 LOC107411662 LOC107411663 LOC107411664 LOC107411666
LOC107411667 LOC107411668 LOC107411670 LOC107411676 LOC107411678 LOC107411679 LOC107411685 LOC107411688 LOC107411689 LOC107411697 LOC107411701 LOC107411702 LOC107411703 LOC107411715 LOC107411717 LOC107411720 LOC107411724 LOC107411727 LOC107411729 LOC107411730 LOC107411741 LOC107411753 LOC107411755 LOC107411756 LOC107411757
LOC107411759 LOC107411763 LOC107411767 LOC107411770 LOC107411772 LOC107411777 LOC107411778 LOC107411780 LOC107411784 LOC107411785 LOC107411786 LOC107411792 LOC107411799 LOC107411801 LOC107411803 LOC107411811 LOC107411813 LOC107411821 LOC107411828 LOC107411829 LOC107411836 LOC107411838 LOC107411839 LOC107411840 LOC107411842
LOC107411844 LOC107411847 LOC107411848 LOC107411851 LOC107411861 LOC107411864 LOC107411871 LOC107411872 LOC107411875 LOC107411880 LOC107411884 LOC107411887 LOC107411888 LOC107411889 LOC107411891 LOC107411894 LOC107411895 LOC107411897 LOC107411898 LOC107411899 LOC107411901 LOC107411907 LOC107411908 LOC107411909 LOC107411911
LOC107411914 LOC107411919 LOC107411926 LOC107411929 LOC107411940 LOC107411946 LOC107411948 LOC107411949 LOC107411950 LOC107411951 LOC107411952 LOC107411954 LOC107411958 LOC107411961 LOC107411963 LOC107411975 LOC107411980 LOC107411983 LOC107411984 LOC107411985 LOC107411988 LOC107411990 LOC107411994 LOC107412001 LOC107412002

Regulon: LOC107408788 targets
Product: DELLA protein GAI
